L-arginine degradation via ADI pathway in Mycolicibacterium thermoresistibile ATCC 19527

Class: Amino-acid degradation. Proteins placed by automatic annotation (unreviewed entries).

Sub-pathway: carbamoyl phosphate from L-arginine
Step 1 of 2: arginine deiminase (EC 3.5.3.6). Genes: arcA (KEK_03331, G7CCH1)
  L-arginine + H2O = L-citrulline + NH4(+) [RHEA:19597]
